Betaine biosynthesis via choline pathway in Eudyptes chrysocome

Class: Amine and polyamine biosynthesis. Proteins placed by automatic annotation (unreviewed entries).

Sub-pathway: betaine aldehyde from choline (cytochrome c reductase route)
Step 1 of 1: choline dehydrogenase (EC 1.1.99.1). Genes: Chdh (FQV12_0004560, A0A8J4KUR3)
  choline + A = betaine aldehyde + AH2 [RHEA:17433]
